Thiamine diphosphate biosynthesis in Brevibacterium luteolum

Class: Cofactor biosynthesis. Proteins placed by automatic annotation (unreviewed entries).

Sub-pathway: 4-amino-2-methyl-5-diphosphomethylpyrimidine from 5-amino-1-(5-phospho-D-ribosyl)imidazole
Step 2 of 3: hydroxymethylpyrimidine kinase (EC 2.7.1.49); phosphooxymethylpyrimidine kinase (EC 2.7.4.7). Genes: thiD (CJ198_13010, A0A2N6PEI6), thiD (CJ198_06555, A0A2N6PH72)
  4-amino-5-hydroxymethyl-2-methylpyrimidine + ATP = 4-amino-2-methyl-5-(phosphooxymethyl)pyrimidine + ADP + H(+) [RHEA:23096]
  4-amino-2-methyl-5-(phosphooxymethyl)pyrimidine + ATP = 4-amino-2-methyl-5-(diphosphooxymethyl)pyrimidine + ADP [RHEA:19893]

Sub-pathway: 4-methyl-5-(2-phosphoethyl)-thiazole from 5-(2-hydroxyethyl)-4-methylthiazole
Step 1 of 1: hydroxyethylthiazole kinase (EC 2.7.1.50). Genes: thiM (CJ198_06565, A0A2N6PI28)
  5-(2-hydroxyethyl)-4-methylthiazole + ATP = 4-methyl-5-(2-phosphooxyethyl)-thiazole + ADP + H(+) [RHEA:24212]

Sub-pathway: thiamine phosphate from 4-amino-2-methyl-5-diphosphomethylpyrimidine and 4-methyl-5-(2-phosphoethyl)-thiazole
Step 1 of 1: thiamine phosphate synthase (EC 2.5.1.3). Genes: thiE (CJ198_06560, A0A2N6PH83)
  2-[(2R,5Z)-2-carboxy-4-methylthiazol-5(2H)-ylidene]ethyl phosphate + 4-amino-2-methyl-5-(diphosphooxymethyl)pyrimidine + 2 H(+) = thiamine phosphate + CO2 + diphosphate [RHEA:47844]
  4-methyl-5-(2-phosphooxyethyl)-thiazole + 4-amino-2-methyl-5-(diphosphooxymethyl)pyrimidine + H(+) = thiamine phosphate + diphosphate [RHEA:22328]
  2-(2-carboxy-4-methylthiazol-5-yl)ethyl phosphate + 4-amino-2-methyl-5-(diphosphooxymethyl)pyrimidine + 2 H(+) = thiamine phosphate + CO2 + diphosphate [RHEA:47848]

Sub-pathway: thiamine diphosphate from thiamine phosphate
Step 1 of 1: thiamine-phosphate kinase (EC 2.7.4.16). Genes: thiL (CJ198_06330, A0A2N6PJN4)
  thiamine phosphate + ATP = thiamine diphosphate + ADP [RHEA:15913]

Not placed at a step:
Member: pyridoxal kinase (EC 2.7.1.35). Genes: CJ198_01620 (A0A2N6PKQ8)
  pyridoxal + ATP = pyridoxal 5'-phosphate + ADP + H(+) [RHEA:10224]
Member: glycine oxidase (EC 1.4.3.19). Genes: thiO (CJ198_00705, A0A2N6PK76)
  glycine + O2 + H2O = glyoxylate + H2O2 + NH4(+) [RHEA:11532]
Member: thiazole synthase (EC 2.8.1.10). Genes: thiG (CJ198_00715, A0A2N6PK77)
  [ThiS sulfur-carrier protein]-C-terminal-Gly-aminoethanethioate + 2-iminoacetate + 1-deoxy-D-xylulose 5-phosphate = [ThiS sulfur-carrier protein]-C-terminal Gly-Gly + 2-[(2R,5Z)-2-carboxy-4-methylthiazol-5(2H)-ylidene]ethyl phosphate + 2 H2O + H(+) [RHEA:26297]
Member: aminopyrimidine aminohydrolase (EC 3.5.99.2). Genes: CJ198_04260 (A0A2N6PIP8)
  4-amino-5-aminomethyl-2-methylpyrimidine + H2O = 4-amino-5-hydroxymethyl-2-methylpyrimidine + NH4(+) [RHEA:31799]
  thiamine + H2O = 5-(2-hydroxyethyl)-4-methylthiazole + 4-amino-5-hydroxymethyl-2-methylpyrimidine + H(+) [RHEA:17509]
